Hcar2
Organism: Mus musculus (translated from human by orthology)
Identifier: Q9EP66
Protein name: Hydroxycarboxylic acid receptor 2

Regulation collected from pathway and interaction resources:
- Foxp3 (Forkhead box protein P3) regulates transcription of Hcar2 [HTRIdb; PMID 20554955]